3-deoxy-D-manno-octulosonate biosynthesis in Rodentibacter mrazii

Class: Carbohydrate biosynthesis. Proteins placed by automatic annotation (unreviewed entries).

Sub-pathway: 3-deoxy-D-manno-octulosonate from D-ribulose 5-phosphate
Step 2 of 3: 3-deoxy-8-phosphooctulonate synthase (EC 2.5.1.55). Genes: kdsA (BKK47_04410, A0A1V3IH42)
  D-arabinose 5-phosphate + phosphoenolpyruvate + H2O = 3-deoxy-alpha-D-manno-2-octulosonate-8-phosphate + phosphate [RHEA:14053]
